Clusters of the STRING functional association network
Organism: Oryctolagus cuniculus

Mixed, incl. Regulation of parathyroid hormone secretion, and Negative regulation of high voltage-gated calcium channel activity: REM2, G1SI52_RABIT, HABP2, LOC100346323, RRAD
Mixed, incl. Estrogen-stimulated signaling through PRKCZ, and Rap/ran-GAP: G1TL27_RABIT, RAP1GAP2, CSDE1, ENSOCUP00000037942, ENSOCUP00000044505, ENSOCUP00000046929
Mixed, incl. Edg-2 lysophosphatidic acid receptor binding, and Ras-like guanine nucleotide exchange factor: RALB, TCEANC2, RALBP1, CCDC117, LOC103346586, G1TEV7_RABIT, RALA-2, LOC103347195, ENSOCUP00000029507, RALA, ENSOCUP00000048975
Mixed, incl. Regulation of vesicle docking, and Edg-2 lysophosphatidic acid receptor binding: RALB, RALBP1, G1TEV7_RABIT, RALA-2, ENSOCUP00000048975
Mixed, incl. Ras GTPase-activating protein, and Rho GTPase-activating protein, FF domain: RASA2, RASA1, SPRED2, MRAS, THY1, RASAL2, G1SW49_RABIT, DAB2IP, A2ML1, TNFRSF1B, SHOC2, ARHGAP35, LOC100346856, ARHGAP5, RASAL1, LZTR1, ENSOCUP00000036440, SPRED1, ENSOCUP00000047778
Mixed, incl. Rho GTPase-activating protein, FF domain, and Ras GTPase-activating protein: RASA1, THY1, RASAL2, DAB2IP, TNFRSF1B, ARHGAP35, LOC100346856, ARHGAP5, RASAL1, ENSOCUP00000036440
Rho GTPase-activating protein, FF domain, and GPI anchor binding: RASA1, THY1, ARHGAP35, LOC100346856, ARHGAP5
Mixed, incl. Kelch motif, and Alpha-2-macroglobulin, TED domain: RASA2, MRAS, A2ML1, SHOC2, LZTR1
Calcium-dependent protein kinase C activity, and CBM complex: PRKCQ, CARD11, PRKCE, PRKCH, ELAVL1, BCL10, PRKCG, PRKCD, MALT1, CARD10, PRKCB
Calcium-independent protein kinase C activity, and Protein kinase C, alpha/beta/gamma types: PRKCE, PRKCH, ELAVL1, PRKCG, PRKCD, PRKCB
Mixed, incl. Zinc finger, double-stranded RNA binding, and NLE (NUC135) domain: MDN1, LSG1, EIF6, ZNF593, NLE1, PA2G4, ZNF622, RETREG1, NMD3, ENSOCUP00000047108, ENSOCUP00000047344
CBM complex, and Caspase recruitment domain: PRKCQ, CARD11, BCL10, MALT1, CARD10
Mixed, incl. PB1 domain, and Lateral cell cortex: INSC, GPSM2, G1SRP4_RABIT, G1SSC0_RABIT, PARD3B, PTPN4, DDN, PTEN, PARD6A, RAPGEF2, RAP2C, PRKCI, GSAP, PARD6B, MAGIX, LLGL1, NUMA1, MAGI3, ENSOCUP00000031568, RAPGEF6, ENSOCUP00000034710, MAGI2, MAGI1, PARD3
Mixed, incl. Lateral cell cortex, and PAR polarity complex: INSC, GPSM2, G1SSC0_RABIT, PARD3B, PARD6A, PRKCI, GSAP, PARD6B, LLGL1, NUMA1, ENSOCUP00000031568, ENSOCUP00000034710, PARD3
PAR polarity complex, and Partitioning defective protein 6, PB1 domain: PARD6A, PRKCI, PARD6B, LLGL1, PARD3
Mixed, incl. Ras GTPase GNL1-like, and ZN622/Rei1/Reh1, zinc finger C2H2-type: LSG1, EIF6, PA2G4, ZNF622, NMD3
Mixed, incl. beta-1 adrenergic receptor binding, and Ras-related protein Rap2: G1SRP4_RABIT, PTPN4, DDN, PTEN, RAPGEF2, RAP2C, MAGIX, MAGI3, RAPGEF6, MAGI2, MAGI1
Guanylate kinase, conserved site, and Male mating behavior: G1SRP4_RABIT, PTEN, MAGI3, RAPGEF6, MAGI2, MAGI1
Mixed, incl. Actin-depolymerising factor homology domain, and Adenylate cyclase-associated CAP: ACTBL2, WDR1, NIBAN2, EVI2A, URB2, FYTTD1, CAP1, G1T6M5_RABIT, LCP1, OR13C3, DSTN, PLS3, GRXCR1, G1TX42_RABIT, EVI2B, LOC100359206, LOC100344331, U3KP95_RABIT, ENSOCUP00000029300, CAP2, CTCF, TWF1, ENSOCUP00000044990, UBE2D4, SSH3
Mixed, incl. Actin filament fragmentation, and Adenylate cyclase-associated CAP: WDR1, URB2, CAP1, G1T6M5_RABIT, LCP1, DSTN, PLS3, GRXCR1, G1TX42_RABIT, LOC100359206, LOC100344331, ENSOCUP00000029300, CAP2, CTCF, TWF1, ENSOCUP00000044990, UBE2D4, SSH3
Actin filament fragmentation, and Adenylate cyclase-associated CAP: WDR1, CAP1, G1T6M5_RABIT, DSTN, GRXCR1, G1TX42_RABIT, LOC100359206, ENSOCUP00000029300, CAP2, TWF1, UBE2D4
CAP, conserved site, C-terminal, and Actin filament fragmentation: WDR1, CAP1, ENSOCUP00000029300, CAP2, TWF1, UBE2D4
Mixed, incl. Structural constituent of postsynaptic actin cytoskeleton, and Regulation of neutrophil differentiation: ACTBL2, EVI2A, FYTTD1, OR13C3, EVI2B
Mixed, incl. Integral membrane protein 2, and Peptidase family M20/M25/M40: TEC, TECTB, ITM2A, CPXM2, CPQ, MTFR1
Mixed, incl. Integrin activation, and Positive regulation of integrin activation: ITGB1BP1, KRIT1, ARHGAP29, CDH24, LGALSL, PDCD10, PCDH1, RASIP1, G1U7N5_RABIT, CCM2, SERHL2, RAP1B
Mixed, incl. Ras-related protein Rap1, and Integrin binding protein, ICAP-1: KRIT1, PDCD10, G1U7N5_RABIT, CCM2, RAP1B
Ras-like guanine nucleotide exchange factor, and Hematopoietic stem cell homeostasis: G1SP84_RABIT, G1T592_RABIT, G1TPT9_RABIT, C4H20orf96, G1U9F9_RABIT
Mixed, incl. Grb2-EGFR complex, and SH3RF1/SH3RF3, fourth SH3 domain: LOC100351528, TNK2, ARHGAP31, PDLIM1, SH3RF3
Mixed, incl. Proline-rich protein 15, and Domain in Myosin and Kinesin Tails: PLEKHH1, TMEM72, C7orf57, PRR15, G1TFT9_RABIT
Mixed, incl. Dbl homology (DH) domain superfamily, and Dedicator of cytokinesis D, C2 domain: FGD1, GOLM1, HERC2, PLEKHG6, PLEKHG4B, ADAD1, DOCK11, KIAA1109, HERC1, ARHGEF15, ECT2L, ARHGEF19, ARHGEF33, PLEKHG3, ZNF260, DOCK9, ALS2CL, DOCK10, DSTYK, ZMIZ2, FGD3, PHF3, ENSOCUP00000039170, KIAA1671, FGD5
Mixed, incl. Dedicator of cytokinesis D, C2 domain, and FGD1-4, C-terminal PH domain: FGD1, GOLM1, HERC2, PLEKHG6, PLEKHG4B, DOCK11, HERC1, ARHGEF15, ECT2L, ARHGEF33, PLEKHG3, DOCK9, DOCK10, FGD3, ENSOCUP00000039170, FGD5
Mixed, incl. RhoGEF domain, and Negative regulation of synapse maturation: PLEKHG6, PLEKHG4B, ARHGEF15, ECT2L, ARHGEF33, FGD5
Dedicator of cytokinesis D, C2 domain, and Mib_herc2: HERC2, HERC1, PLEKHG3, DOCK9, DOCK10
Mixed, incl. Vacuolar sorting protein 9 (VPS9) domain, and Double-stranded RNA adenosine deaminase activity: ADAD1, KIAA1109, ARHGEF19, ALS2CL, ZMIZ2
Striated Muscle Contraction, and Myofibril assembly: TNNT3, MYBPC3, MYH7B, MYH4, ACTA1, MYOM3, MYO18B, ACTC1, ANKRD2, TNNC1, LMOD3, MYPN, TNNI1, NRAP, TPM1, MYOT, MYLPF, MYBPC1, MYH1, TNNT2, MYOZ1, MYL10, MYH7, TCAP, TMOD4, KBTBD13, ACTN3, SYNPO2L, MYL2, MYL3, MYOZ2, LMOD2, ENSOCUP00000030887, CSRP3, MYL4, MYL1, TTN, TPM2, KLHL40, MYLK4, ACTN2, NEB
Striated Muscle Contraction, and Telethonin binding: TNNT3, MYBPC3, MYH7B, MYH4, MYOM3, ACTC1, ANKRD2, TNNC1, MYPN, TNNI1, NRAP, TPM1, MYOT, MYLPF, MYBPC1, MYH1, TNNT2, MYOZ1, MYL10, MYH7, TCAP, TMOD4, ACTN3, SYNPO2L, MYL2, MYL3, MYOZ2, LMOD2, ENSOCUP00000030887, CSRP3, MYL4, MYL1, TTN, TPM2, MYLK4, ACTN2, NEB
Striated Muscle Contraction, and Telethonin binding: TNNT3, MYBPC3, MYH4, MYOM3, ACTC1, TNNC1, MYPN, TNNI1, NRAP, TPM1, MYOT, MYLPF, MYH1, TNNT2, MYOZ1, MYH7, TCAP, TMOD4, ACTN3, MYL2, MYL3, MYOZ2, LMOD2, ENSOCUP00000030887, CSRP3, MYL1, TTN, TPM2, ACTN2, NEB
Muscle protein, and FATZ binding: TNNT3, MYBPC3, ACTC1, TNNC1, TNNI1, TPM1, MYOT, MYLPF, MYH1, TNNT2, MYOZ1, MYH7, TCAP, ACTN3, MYL2, MYL3, ENSOCUP00000030887, MYL1, TTN, TPM2, ACTN2
Muscle protein, and Cardiac myofibril: TNNT3, MYBPC3, ACTC1, TNNC1, TNNI1, TPM1, MYLPF, MYH1, TNNT2, MYH7, MYL2, MYL3, MYL1, TPM2
Troponin complex: TNNT3, TNNC1, TNNI1, TNNT2, TPM2
